Shigellosis - Xenorhabdus poinarii
KEGG pathway xpo05131
Organism: Xenorhabdus poinarii (Prokaryotes > Bacteria > Enterobacteria > Xenorhabdus)
The steps and any description are KEGG's general ones. This genome's genes are matched to them by orthology.
Class: Human Diseases > Infectious disease: bacterial

Genes
fliC (XPG1_2036): Flagellin [K02406]
XPG1_1764: putative Fimbrial protein precursor [K07345]
XPG1_1767: putative fimbrial adhesin [K07345]
XPG1_2073: putative Fimbrial subunit type 1 precursor [K07345]
XPG1_2077: Putative Fimbria adhesin protein [K07345]
